Citrate cycle (TCA cycle) - Gallaecimonas kandeliae
KEGG pathway gkn00020
Organism: Gallaecimonas kandeliae (Prokaryotes > Bacteria > Enterobacteria > Gallaecimonas)
The steps and any description are KEGG's general ones. This genome's genes are matched to them by orthology.
Class: Metabolism > Carbohydrate metabolism

The citrate cycle (TCA cycle, Krebs cycle) is an important aerobic pathway for the final steps of the oxidation of carbohydrates and fatty acids. The cycle starts with acetyl-CoA, the activated form of acetate, derived from glycolysis and pyruvate oxidation for carbohydrates and from beta oxidation of fatty acids. The two-carbon acetyl group in acetyl-CoA is transferred to the four-carbon compound of oxaloacetate to form the six-carbon compound of citrate. In a series of reactions two carbons in citrate are oxidized to CO2 and the reaction pathway supplies NADH for use in the oxidative phosphorylation and other metabolic processes. The pathway also supplies important precursor metabolites including 2-oxoglutarate. At the end of the cycle the remaining four-carbon part is transformed back to oxaloacetate. According to the genome sequence data, many organisms seem to lack genes for the full cycle, but contain genes for specific segments.

Citrate cycle (TCA cycle, Krebs cycle) (module M00009, complete in this genome):
Step 1: Acetyl-CoA + Oxaloacetate <=> Citrate. Citrate + CoA <=> Acetyl-CoA + H2O + Oxaloacetate (R00351, EC 2.3.3.1, 2.3.3.5). Catalysed by citrate synthase: PVT67_07460, PVT67_13020; 2-methylcitrate synthase: prpC (PVT67_09160).
Step 2: Citrate <=> Isocitrate. Citrate <=> cis-Aconitate + H2O (R01325, EC 4.2.1.3). Catalysed by aconitate hydratase: acnA (PVT67_16395); aconitate hydratase 2 / 2-methylisocitrate dehydratase: acnB (PVT67_02390). Then: Isocitrate <=> cis-Aconitate + H2O (R01900, EC 4.2.1.3). Catalysed by aconitate hydratase: acnA; aconitate hydratase 2 / 2-methylisocitrate dehydratase: acnB. Alternatively: Citrate <=> Isocitrate (R01324, EC 4.2.1.3). Catalysed by aconitate hydratase: acnA; aconitate hydratase 2 / 2-methylisocitrate dehydratase: acnB.
Step 3: Isocitrate => 2-Oxoglutarate. Isocitrate + NADP+ <=> Oxalosuccinate + NADPH + H+ (R01899, EC 1.1.1.42). Catalysed by isocitrate dehydrogenase: PVT67_08420. Then: Oxalosuccinate <=> 2-Oxoglutarate + CO2 (R00268, EC 1.1.1.42). Catalysed by isocitrate dehydrogenase: PVT67_08420. Alternatively: Isocitrate + NADP+ <=> 2-Oxoglutarate + CO2 + NADPH + H+ (R00267, EC 1.1.1.42). Catalysed by isocitrate dehydrogenase: PVT67_08420. Alternatively: Isocitrate + NAD+ <=> 2-Oxoglutarate + CO2 + NADH + H+ (R00709, EC 1.1.1.41). Catalysed by isocitrate dehydrogenase (NAD+): PVT67_12835.
Step 4: 2-Oxoglutarate + Enzyme N6-(lipoyl)lysine => [Dihydrolipoyllysine-residue succinyltransferase] S-succinyldihydrolipoyllysine. 2-Oxoglutarate + Thiamin diphosphate <=> 3-Carboxy-1-hydroxypropyl-ThPP + CO2 (R00621, EC 1.2.4.2). Catalysed by 2-oxoglutarate dehydrogenase E1 component: PVT67_07485. Then: 3-Carboxy-1-hydroxypropyl-ThPP + Enzyme N6-(lipoyl)lysine <=> [Dihydrolipoyllysine-residue succinyltransferase] S-succinyldihydrolipoyllysine + Thiamin diphosphate (R03316, EC 1.2.4.2). Catalysed by 2-oxoglutarate dehydrogenase E1 component: PVT67_07485. Alternatively: 2-Oxoglutarate + Enzyme N6-(lipoyl)lysine <=> [Dihydrolipoyllysine-residue succinyltransferase] S-succinyldihydrolipoyllysine + CO2 (R01700, EC 1.2.4.2). Catalysed by 2-oxoglutarate dehydrogenase E1 component: PVT67_07485.
Step 5: [Dihydrolipoyllysine-residue succinyltransferase] S-succinyldihydrolipoyllysine <=> Succinyl-CoA + Enzyme N6-(dihydrolipoyl)lysine. Succinyl-CoA + Enzyme N6-(dihydrolipoyl)lysine <=> CoA + [Dihydrolipoyllysine-residue succinyltransferase] S-succinyldihydrolipoyllysine (R02570, EC 2.3.1.61). Catalysed by 2-oxoglutarate dehydrogenase E2 component (dihydrolipoamide succinyltransferase): odhB (PVT67_07490).
Step 6: Enzyme N6-(dihydrolipoyl)lysine <=> Enzyme N6-(lipoyl)lysine. Enzyme N6-(dihydrolipoyl)lysine + NAD+ <=> Enzyme N6-(lipoyl)lysine + NADH + H+ (R07618, EC 1.8.1.4). Catalysed by dihydrolipoyl dehydrogenase: lpdA (PVT67_02350).
Step 7: Succinyl-CoA <=> Succinate. ATP + Succinate + CoA <=> ADP + Orthophosphate + Succinyl-CoA (R00405, EC 6.2.1.5). Catalysed by succinyl-CoA synthetase alpha subunit: sucD (PVT67_07500); succinyl-CoA synthetase beta subunit: sucC (PVT67_07495).
Step 8: Succinate <=> Fumarate. Quinone + Succinate <=> Hydroquinone + Fumarate (R02164, EC 1.3.5.1). Catalysed by succinate dehydrogenase flavoprotein subunit: sdhA (PVT67_07475); succinate dehydrogenase iron-sulfur subunit: PVT67_07480; succinate dehydrogenase cytochrome b subunit: sdhC (PVT67_07465); succinate dehydrogenase membrane anchor subunit: sdhD (PVT67_07470).
Step 9: Fumarate <=> (S)-Malate. (S)-Malate <=> Fumarate + H2O (R01082, EC 4.2.1.2). Catalysed by fumarate hydratase, class I: PVT67_07760; fumarate hydratase, class II: PVT67_06120.
Step 10: (S)-Malate <=> Oxaloacetate. (S)-Malate + NAD+ <=> Oxaloacetate + NADH + H+ (R00342, EC 1.1.1.37). Catalysed by malate dehydrogenase: mdh (PVT67_02420).

Pyruvate oxidation, pyruvate => acetyl-CoA (module M00307, complete in this genome):
Step 1: Pyruvate + Thiamin diphosphate => 2-(alpha-Hydroxyethyl)thiamine diphosphate. Pyruvate + Thiamin diphosphate <=> 2-(alpha-Hydroxyethyl)thiamine diphosphate + CO2 (R00014, EC 1.2.4.1). Catalysed by pyruvate dehydrogenase E1 component subunit alpha: pdhA (PVT67_10915); pyruvate dehydrogenase E1 component subunit beta: PVT67_10910; pyruvate dehydrogenase E1 component: aceE (PVT67_02340).
Step 2: 2-(alpha-Hydroxyethyl)thiamine diphosphate + Enzyme N6-(lipoyl)lysine <=> [Dihydrolipoyllysine-residue acetyltransferase] S-acetyldihydrolipoyllysine + Thiamin diphosphate (R03270, EC 1.2.4.1). Catalysed by pyruvate dehydrogenase E1 component subunit alpha: pdhA; pyruvate dehydrogenase E1 component subunit beta: PVT67_10910; pyruvate dehydrogenase E1 component: aceE.
Step 3: [Dihydrolipoyllysine-residue acetyltransferase] S-acetyldihydrolipoyllysine <=> Acetyl-CoA + Enzyme N6-(dihydrolipoyl)lysine. Acetyl-CoA + Enzyme N6-(dihydrolipoyl)lysine <=> CoA + [Dihydrolipoyllysine-residue acetyltransferase] S-acetyldihydrolipoyllysine (R02569, EC 2.3.1.12). Catalysed by pyruvate dehydrogenase E2 component (dihydrolipoyllysine-residue acetyltransferase): aceF (PVT67_02345), PVT67_10905.
* Alternative to steps 1-3: Pyruvate => Acetyl-CoA. Pyruvate + CoA + NAD+ <=> Acetyl-CoA + CO2 + NADH + H+ (R00209, EC 1.2.1.104). Catalysed by pyruvate dehydrogenase E1 component subunit alpha: pdhA; pyruvate dehydrogenase E1 component subunit beta: PVT67_10910; pyruvate dehydrogenase E1 component: aceE; dihydrolipoyl dehydrogenase: lpdA; pyruvate dehydrogenase E2 component (dihydrolipoyllysine-residue acetyltransferase): aceF, PVT67_10905.
Step 4: Enzyme N6-(dihydrolipoyl)lysine <=> Enzyme N6-(lipoyl)lysine. Reaction R07618 (lpdA), as in step 6 of module M00009.

Further reactions:
* Oxaloacetate => Phosphoenolpyruvate. ATP + Oxaloacetate <=> ADP + Phosphoenolpyruvate + CO2 (R00341, EC 4.1.1.49). Catalysed by phosphoenolpyruvate carboxykinase (ATP): pckA (PVT67_01180).

Compounds on the reference map, across all species:
Pyruvate; Acetyl-CoA; 2-Oxoglutarate; Oxaloacetate; Succinate; Thiamin diphosphate; Phosphoenolpyruvate; Succinyl-CoA; Fumarate; (S)-Malate; Citrate; Isocitrate; cis-Aconitate; 2-(alpha-Hydroxyethyl)thiamine diphosphate; Oxalosuccinate; 3-Carboxy-1-hydroxypropyl-ThPP; Enzyme N6-(lipoyl)lysine; Enzyme N6-(dihydrolipoyl)lysine; [Dihydrolipoyllysine-residue succinyltransferase] S-succinyldihydrolipoyllysine; [Dihydrolipoyllysine-residue acetyltransferase] S-acetyldihydrolipoyllysine

Modules complete in this genome:
* Citrate cycle, first carbon oxidation, oxaloacetate => 2-oxoglutarate (M00010)
* Citrate cycle, second carbon oxidation, 2-oxoglutarate => oxaloacetate (M00011)
* Gluconeogenesis, oxaloacetate => fructose-6P (M00003)
* Citrate cycle (TCA cycle, Krebs cycle) (M00009)
* Pyruvate oxidation, pyruvate => acetyl-CoA (M00307)
* Methylcitrate cycle (M00982)

Related pathways:
* Glycolysis / Gluconeogenesis; Ascorbate and aldarate metabolism; Fatty acid biosynthesis; Fatty acid degradation; Oxidative phosphorylation; Arginine biosynthesis; Alanine, aspartate and glutamate metabolism; Valine, leucine and isoleucine degradation; Tyrosine metabolism; D-Amino acid metabolism; Glyoxylate and dicarboxylate metabolism
